Pseudolactococcus raffinolactis Lr_19_4S
========================================

Carbohydrate-active enzymes of this genome, by CAZy family (locus or protein name [GenBank protein]).
Taxonomy ID: 1366
Lineage: cellular organisms; Bacteria; Bacillati; Bacillota; Bacilli; Lactobacillales; Streptococcaceae; Pseudolactococcus
Glycoside Hydrolases (GH) in 35 proteins; GlycosylTransferases (GT) in 19 proteins; Carbohydrate Esterases (CE) in 2 proteins; Carbohydrate-Binding Modules (CBM) in 7 proteins

GH1
  GU335_12010 (AscB) [QIW57354.1]
  GU335_10835 [QIW57026.1]
  GU335_09375 [QIW56770.1]
  GU335_07905 [QIW56508.1]
  GU335_07625 [QIW56452.1]
  GU335_03810 (LacG) [QIW55784.1]
  GU335_09365 (AscB) [QIW56768.1]
  GU335_09385 [QIW56771.1]
GH8
  GU335_07050 [QIW56350.1]
GH13
  GU335_03910 (GtfA) [QIW55804.1]
  GU335_06645 (TreC) [QIW56275.1]
  GU335_05620 [QIW56118.1]
  GU335_08645 [QIW56642.1]
  GU335_05615 [QIW56117.1]
  GU335_07540 (fragment) [QIW57202.1]
  GU335_05625 [QIW56119.1]
GH23
  GU335_01895 [QIW55433.1]
GH25
  GU335_03620 [QIW57154.1]
GH25+CBM50+CBM50
  GU335_07215 [QIW56379.1]
GH32
  GU335_03340 [QIW55704.1]
GH36
  GU335_03845 [QIW55791.1]
GH42
  GU335_03585 [QIW55747.1]
GH43
  GU335_08430 [QIW56606.1]
GH43+CBM91
  GU335_08375 [QIW56596.1]
GH51
  GU335_08460 [QIW57212.1]
  GU335_08435 (fragment) [QIW57210.1]
GH65
  GU335_05610 [QIW56116.1]
GH73
  GU335_09015 [QIW56712.1]
GH77
  GU335_00040 [QIW55103.1]
GH170
  GU335_05315 [QIW56063.1]
  GU335_02890 [QIW55618.1]
  GU335_07150 [QIW56368.1]
GT2
  GU335_07055 [QIW56351.1]
  GU335_09050 [QIW56719.1]
  GU335_09085 [QIW56726.1]
  GU335_09040 [QIW56717.1]
  GU335_04590 [QIW55931.1]
  GU335_11210 [QIW57093.1]
  GU335_02965 [QIW55632.1]
GT4
  GU335_09090 [QIW56727.1]
  GU335_09435 [QIW56780.1]
  GU335_09440 [QIW56781.1]
GT5
  GU335_07520 (GlgA) [QIW56434.1]
GT28
  GU335_08260 (MurG) [QIW56574.1]
GT35
  GU335_07515 [QIW57201.1]
GT51
  GU335_08845 [QIW56678.1]
  GU335_11020 [QIW57056.1]
  GU335_07600 [QIW56447.1]
GT113
  GU335_04005 [QIW55823.1]
GT119
  GU335_01250 [QIW57120.1]
  GU335_06110 [QIW56200.1]
CE9
  GU335_03985 (NagA) [QIW55819.1]
  GU335_02140 (NagA) [QIW55479.1]
CBM34+GH13
  GU335_05630 [QIW57180.1]
CBM48+GH13
  GU335_07535 (GlgB) [QIW56437.1]
CBM50
  GU335_07840 [QIW56495.1]
CBM50+CBM50+CBM50
  GU335_10525 [QIW56964.1]
CBM50+GHnc
  GU335_09795 [QIW56833.1]